Organism: Medicago truncatula
Source: PlantRegMap
Method: promoter motif matches that lie in conserved elements or pass the FunTFBS conservation filter

Targets with a functional binding site (FunTFBS) (13):
Medtr0332s0040, Medtr2g020860, Medtr2g061690, Medtr3g007440, Medtr3g031200, Medtr3g036080, Medtr3g077840, Medtr4g076130, Medtr6g086510, Medtr7g076250, Medtr7g112960, Medtr8g020870, Medtr8g077580

Targets with a motif in a conserved element (74):
Medtr1g114300, Medtr2g088860, Medtr2g090180, Medtr4g133615, Medtr1g485020, Medtr3g435480, Medtr7g102120, Medtr1g014450, Medtr7g018170, Medtr4g080350, Medtr5g013080, Medtr5g089345, Medtr5g081900, Medtr5g014720, Medtr1g009460, Medtr3g116595, Medtr7g111500, Medtr1g089520, Medtr3g101080, Medtr7g091090, Medtr4g096720, Medtr3g107320, Medtr8g087860, Medtr4g119830, Medtr4g098930,
Medtr4g061500, Medtr2g021295, Medtr8g086490, Medtr2g046740, Medtr1g037050, Medtr1g492930, Medtr4g099470, Medtr1g100260, Medtr6g081020, Medtr8g008730, Medtr3g415600, Medtr1g064620, Medtr8g023000, Medtr8g086460, Medtr1g076210, Medtr3g069510, Medtr4g115710, Medtr1g037040, Medtr1g016850, Medtr3g005880, Medtr2g078950, Medtr3g019920, Medtr5g089130, Medtr3g449590, Medtr3g098420,
Medtr7g093030, Medtr5g097320, Medtr1g085150, Medtr7g035460, Medtr4g065087, Medtr1g056720, Medtr6g014260, Medtr4g065073, Medtr1g013610, Medtr3g085705, Medtr1g047060, Medtr3g118520, Medtr4g089045, Medtr7g116960, Medtr3g087230, Medtr5g011360, Medtr3g105080, Medtr4g061080, Medtr6g086115, Medtr4g072210, Medtr8g038240, Medtr3g086650, Medtr8g090235, Medtr8g099240

Regulon: Medtr2g090675 targets
